Mycobactin biosynthesis in Aeromicrobium ginsengisoli

Class: Siderophore biosynthesis. Proteins placed by automatic annotation (unreviewed entries).

Other members. Genes: ESP70_006880 (A0A5M4FD47)
